L-threonine biosynthesis in Streptococcus pantholopis

Class: Amino-acid biosynthesis. Proteins placed by automatic annotation (unreviewed entries).

Sub-pathway: L-threonine from L-aspartate
Step 1 of 5: aspartate kinase (EC 2.7.2.4). Genes: A0O21_07510 (A0A172Q8Q1)
  L-aspartate + ATP = 4-phospho-L-aspartate + ADP [RHEA:23776]
Step 2 of 5: aspartate-semialdehyde dehydrogenase (EC 1.2.1.11). Genes: asd (A0O21_04465, A0A172Q760)
  L-aspartate 4-semialdehyde + phosphate + NADP(+) = 4-phospho-L-aspartate + NADPH + H(+) [RHEA:24284]
Step 3 of 5: homoserine dehydrogenase (EC 1.1.1.3). Genes: A0O21_03960 (A0A172Q724)
  L-homoserine + NADP(+) = L-aspartate 4-semialdehyde + NADPH + H(+) [RHEA:15761]
Step 4 of 5: homoserine kinase (EC 2.7.1.39). Genes: thrB (A0O21_03965, A0A172Q746)
  L-homoserine + ATP = O-phospho-L-homoserine + ADP + H(+) [RHEA:13985]

Not placed at a step:
Other members. Genes: A0O21_05360 (A0A172Q7X2)
